Pentose phosphate pathway - Vulgatibacter incomptus
KEGG pathway vin00030
Organism: Vulgatibacter incomptus (Prokaryotes > Bacteria > Myxococcota > Vulgatibacter)
Derived from the reference map by orthology, which does not show that the pathway is active here.
Class: Metabolism > Carbohydrate metabolism

[Pentose phosphate pathway, non-oxidative phase, fructose-6P => ribose-5P (module M00007, complete in this genome)]
Step 1: D-Fructose 6-phosphate + D-Glyceraldehyde 3-phosphate <=> D-Erythrose 4-phosphate + D-Xylulose 5-phosphate (R01067, EC 2.2.1.1). Catalysed by transketolase: AKJ08_0730, AKJ08_0731.
Step 2: D-Erythrose 4-phosphate + D-Fructose 6-phosphate <=> Sedoheptulose 7-phosphate + D-Glyceraldehyde 3-phosphate. Sedoheptulose 7-phosphate + D-Glyceraldehyde 3-phosphate <=> D-Erythrose 4-phosphate + D-Fructose 6-phosphate (R08575, EC 2.2.1.2). Catalysed by transaldolase: AKJ08_2152.
Step 3: Sedoheptulose 7-phosphate + D-Glyceraldehyde 3-phosphate <=> D-Ribose 5-phosphate + D-Xylulose 5-phosphate (R01641, EC 2.2.1.1). Catalysed by transketolase: AKJ08_0730, AKJ08_0731.
Step 4: D-Xylulose 5-phosphate <=> D-Ribulose 5-phosphate. D-Ribulose 5-phosphate <=> D-Xylulose 5-phosphate (R01529, EC 5.1.3.1). Catalysed by ribulose-phosphate 3-epimerase: AKJ08_3175.
Step 5: D-Ribulose 5-phosphate <=> D-Ribose 5-phosphate. D-Ribose 5-phosphate <=> D-Ribulose 5-phosphate (R01056, EC 5.3.1.6). Catalysed by ribose 5-phosphate isomerase B: AKJ08_1628.

[Pentose phosphate pathway (Pentose phosphate cycle) (module M00004, partly present)]
Step 1: beta-D-Glucose 6-phosphate => D-Glucono-1,5-lactone 6-phosphate. Reaction R02736 or R10907. No gene is listed for this step.
Step 2: D-Glucono-1,5-lactone 6-phosphate => 6-Phospho-D-gluconate. Reaction R02035. No gene is listed for this step.
Step 3: 6-Phospho-D-gluconate => D-Ribulose 5-phosphate. Reaction R01528 or R10221. No gene is listed for this step.
Step 4: D-Ribulose 5-phosphate <=> D-Xylulose 5-phosphate. Reaction R01529 (AKJ08_3175), as in step 4 of module M00007.
Step 5: From the product of step 3: D-Ribulose 5-phosphate <=> D-Ribose 5-phosphate. Reaction R01056 (AKJ08_1628), as in step 5 of module M00007.
Step 6: D-Ribose 5-phosphate + D-Xylulose 5-phosphate <=> Sedoheptulose 7-phosphate + D-Glyceraldehyde 3-phosphate. Reaction R01641 (AKJ08_0730, AKJ08_0731), as in step 3 of module M00007.
Step 7: Sedoheptulose 7-phosphate + D-Glyceraldehyde 3-phosphate <=> D-Erythrose 4-phosphate + D-Fructose 6-phosphate. Reaction R08575 (AKJ08_2152), as in step 2 of module M00007.
Step 8: D-Erythrose 4-phosphate + D-Xylulose 5-phosphate <=> D-Fructose 6-phosphate + D-Glyceraldehyde 3-phosphate. Reaction R01067 (AKJ08_0730, AKJ08_0731), as in step 1 of module M00007.
Step 9: D-Fructose 6-phosphate <=> alpha-D-Glucose 6-phosphate. alpha-D-Glucose 6-phosphate <=> D-Fructose 6-phosphate (R13199, EC 5.3.1.9). Catalysed by glucose-6-phosphate isomerase: AKJ08_0777.
Step 10: alpha-D-Glucose 6-phosphate <=> beta-D-Glucose 6-phosphate (R02739, EC 5.3.1.9). Catalysed by glucose-6-phosphate isomerase: AKJ08_0777.

[Further reactions]
* D-Fructose 6-phosphate => D-Fructose 1,6-bisphosphate. ATP + D-Fructose 6-phosphate <=> ADP + D-Fructose 1,6-bisphosphate (R00756, EC 2.7.1.11). Catalysed by ATP-dependent phosphofructokinase / diphosphate-dependent phosphofructokinase: AKJ08_0149, AKJ08_0791.
* D-Fructose 1,6-bisphosphate <=> D-Glyceraldehyde 3-phosphate. D-Fructose 1,6-bisphosphate <=> Glycerone phosphate + D-Glyceraldehyde 3-phosphate (R01068, EC 4.1.2.13). Catalysed by fructose-bisphosphate aldolase, class I: AKJ08_0307.
* D-Ribose 5-phosphate <=> 5-Phospho-alpha-D-ribose 1-diphosphate. ATP + D-Ribose 5-phosphate <=> AMP + 5-Phospho-alpha-D-ribose 1-diphosphate (R01049, EC 2.7.6.1). Catalysed by ribose-phosphate pyrophosphokinase: AKJ08_2312.
* D-Fructose 6-phosphate <=> D-Fructose 1,6-bisphosphate. Diphosphate + D-Fructose 6-phosphate <=> Orthophosphate + D-Fructose 1,6-bisphosphate (R00764, EC 2.7.1.90). Catalysed by ATP-dependent phosphofructokinase / diphosphate-dependent phosphofructokinase: AKJ08_0149, AKJ08_0791.
* alpha-D-Glucose 6-phosphate <=> beta-D-Fructose 6-phosphate (R02740, EC 5.3.1.9). Catalysed by glucose-6-phosphate isomerase: AKJ08_0777.
* D-Gluconic acid => 2-Keto-D-gluconic acid. D-Gluconic acid + FAD <=> 2-Keto-D-gluconic acid + FADH2 (R01741, EC 1.1.99.3). Catalysed by gluconate 2-dehydrogenase gamma chain: AKJ08_2510.
* D-Glycerate => 2-Phospho-D-glycerate. D-Glycerate + ATP <=> 2-Phospho-D-glycerate + ADP (R08572, EC 2.7.1.165). Catalysed by glycerate 2-kinase: AKJ08_3164.
* alpha-D-Ribose 1-phosphate <=> D-Ribose 5-phosphate (R01057, EC 5.4.2.2). Catalysed by phosphomannomutase / phosphoglucomutase: AKJ08_2724.
* 2-Deoxy-D-ribose 5-phosphate <=> D-Glyceraldehyde 3-phosphate. 2-Deoxy-D-ribose 5-phosphate <=> D-Glyceraldehyde 3-phosphate + Acetaldehyde (R01066, EC 4.1.2.4). Catalysed by deoxyribose-phosphate aldolase: AKJ08_0679.

[Other genes on the map]
* AKJ08_3223: Glucose 1-dehydrogenase [K22969; EC 1.1.1.47]

[Modules complete in this genome]
* PRPP biosynthesis, ribose-5P => PRPP (M00005)
* Pentose phosphate pathway, non-oxidative phase, fructose-6P => ribose-5P (M00007)
